Carbohydrate metabolism > oxidative pentose phosphate pathway > oxidative phase > 6-phosphogluconolactonase
Lotus japonicus, MapMan bin assignment (MapMan store resource 543)

Identifier: 3.9.1.2
Parent bin: Carbohydrate metabolism > oxidative pentose phosphate pathway > oxidative phase

Genes assigned to this bin (4):
lotjagi1g1v0172600, lotjagi1g1v0293400_lc, lotjagi1g1v0172500, lotjagi2g1v0293100
